Phytohormone action > abscisic acid
Marchantia polymorpha, MapMan bin assignment (MapMan store resource 538)

Identifier: 11.1
Parent bin: Phytohormone action
Child terms with annotated genes: Phytohormone action > abscisic acid > biosynthesis (8); Phytohormone action > abscisic acid > perception and signalling (11); Phytohormone action > abscisic acid > conjugation and degradation (1)

Phytohormone action > abscisic acid > biosynthesis (8):
mapoly0013s0153 mapoly0015s0066 mapoly0028s0084 mapoly0046s0052 mapoly0055s0057 mapoly0134s0007 mapoly0149s0036 mapoly0153s0008

Phytohormone action > abscisic acid > perception and signalling (11):
- mapoly0002s0111
- mapoly0008s0194
- mapoly0020s0054
- mapoly0027s0101
- mapoly0030s0080
- mapoly0030s0140
- mapoly0094s0006
- mapoly0145s0004
- mapoly0313s0001
- mapoly0508s0001
- mapolyy_a0044

Phytohormone action > abscisic acid > conjugation and degradation (1):
- mapoly0025s0085
